Pathway: Arginine biosynthesis - Niabella yanshanensis
KEGG pathway nyn00220
Organism: Niabella yanshanensis (Prokaryotes > Bacteria > Bacteroidota > Niabella)
Genes are placed on KEGG's reference pathway by orthology. The organism may not use every step.
Class: Metabolism > Amino acid metabolism

Arginine biosynthesis, glutamate => acetylcitrulline => arginine (module M00845, partly present)
1. L-Glutamate => N-Acetyl-L-glutamate. Reaction R00259. No gene is listed for this step.
2. N-Acetyl-L-glutamate => N-Acetyl-L-glutamate 5-phosphate. ATP + N-Acetyl-L-glutamate <=> ADP + N-Acetyl-L-glutamate 5-phosphate (R02649, EC 2.7.2.8). Catalysed by acetylglutamate kinase: argB (U0035_11680).
3. N-Acetyl-L-glutamate 5-phosphate => N-Acetyl-L-glutamate 5-semialdehyde. N-Acetyl-L-glutamate 5-semialdehyde + Orthophosphate + NADP+ <=> N-Acetyl-L-glutamate 5-phosphate + NADPH + H+ (R03443, EC 1.2.1.38). Catalysed by N-acetyl-gamma-glutamyl-phosphate reductase: argC (U0035_19095).
4. N-Acetyl-L-glutamate 5-semialdehyde => N-Acetylornithine. N-Acetylornithine + 2-Oxoglutarate <=> N-Acetyl-L-glutamate 5-semialdehyde + L-Glutamate (R02283, EC 2.6.1.11). Catalysed by acetylornithine/N-succinyldiaminopimelate aminotransferase: U0035_11665.
5. N-Acetylornithine + Carbamoyl phosphate => N-Acetyl-L-citrulline. Reaction R07245. No gene is listed for this step.
6. N-Acetyl-L-citrulline => L-Citrulline. N-Acetyl-L-citrulline + H2O <=> Acetate + L-Citrulline (R09107, EC 3.5.1.16). Catalysed by acetylornithine deacetylase: U0035_11685.
7. L-Citrulline + L-Aspartate => N-(L-Arginino)succinate. ATP + L-Citrulline + L-Aspartate <=> AMP + Diphosphate + N-(L-Arginino)succinate (R01954, EC 6.3.4.5). Catalysed by argininosuccinate synthase: U0035_19090.
8. N-(L-Arginino)succinate => L-Arginine + Fumarate. N-(L-Arginino)succinate <=> Fumarate + L-Arginine (R01086, EC 4.3.2.1). Catalysed by argininosuccinate lyase: argH (U0035_11695).

Ornithine-ammonia cycle (module M00978, partly present)
1. Ammonia => L-Glutamine. ATP + L-Glutamate + Ammonia <=> ADP + Orthophosphate + L-Glutamine (R00253, EC 6.3.1.2). Catalysed by glutamine synthetase: U0035_20220.
2. L-Glutamine => Carbamoyl phosphate. 2 ATP + L-Glutamine + HCO3- + H2O <=> 2 ADP + Orthophosphate + L-Glutamate + Carbamoyl phosphate (R00575, EC 6.3.5.5). Catalysed by carbamoyl-phosphate synthase large subunit: carB (U0035_14685); carbamoyl-phosphate synthase small subunit: carA (U0035_16800).
3. Carbamoyl phosphate => L-Citrulline. Reaction R01398. No gene is listed for this step.
4. L-Citrulline => N-(L-Arginino)succinate. Reaction R01954 (U0035_19090), as in step 7 of module M00845.
5. N-(L-Arginino)succinate => L-Arginine. Reaction R01086 (argH), as in step 8 of module M00845.
6. L-Arginine => CO2 + Ammonia. Reaction R13308. No gene is listed for this step.

Further reactions
N-Acetylornithine => L-Ornithine. N-Acetylornithine + H2O <=> Acetate + L-Ornithine (R00669, EC 3.5.1.16). Catalysed by acetylornithine deacetylase: U0035_11685.
L-Glutamate <=> Ammonia. L-Glutamate + NAD+ + H2O <=> 2-Oxoglutarate + Ammonia + NADH + H+ (R00243, EC 1.4.1.3). Catalysed by glutamate dehydrogenase (NAD(P)+): U0035_06475.
L-Glutamate <=> Ammonia. L-Glutamate + NADP+ + H2O <=> 2-Oxoglutarate + Ammonia + NADPH + H+ (R00248, EC 1.4.1.3, 1.4.1.4). Catalysed by glutamate dehydrogenase (NAD(P)+): U0035_06475; glutamate dehydrogenase (NADP+): gdhA (U0035_19070).
L-Arginine <=> L-Citrulline. L-Arginine + H2O <=> L-Citrulline + Ammonia (R00552, EC 3.5.3.6). Catalysed by arginine deiminase: U0035_09260.
L-Glutamine => Ammonia. L-Glutamine + H2O <=> L-Glutamate + Ammonia (R00256, EC 6.3.5.5). Catalysed by carbamoyl-phosphate synthase large subunit: carB; carbamoyl-phosphate synthase small subunit: carA.
2-Oxoglutarate => L-Glutamate. L-Aspartate + 2-Oxoglutarate <=> Oxaloacetate + L-Glutamate (R00355, EC 2.6.1.1). Catalysed by aspartate aminotransferase: U0035_00630, U0035_03910, U0035_20105.
